Clavibacter nebraskensis VRP0058

Carbohydrate-active enzymes of this genome, by CAZy family (locus or protein name [GenBank protein]).
Taxonomy ID: 31963
Lineage: cellular organisms; Bacteria; Bacillati; Actinomycetota; Actinomycetes; Micrococcales; Microbacteriaceae; Clavibacter
Glycoside Hydrolases (GH) in 47 proteins; GlycosylTransferases (GT) in 49 proteins; Polysaccharide Lyases (PL) in 2 proteins; Carbohydrate Esterases (CE) in 6 proteins; Carbohydrate-Binding Modules (CBM) in 9 proteins

GH1
  ACRQ49_04245 [YDD80375.1]
  ACRQ49_11150 [YDD78903.1]
GH2
  ACRQ49_10490 [YDD78777.1]
  ACRQ49_00645 [YDD79695.1]
  ACRQ49_01620 [YDD79883.1]
GH3
  ACRQ49_05050 [YDD80528.1]
  ACRQ49_01285 (fragment) [YDD81030.1]
  ACRQ49_04580 [YDD80437.1]
GH4
  ACRQ49_01585 [YDD79876.1]
GH5+CBM2
  ACRQ49_11990 [YDD79062.1]
GH10
  ACRQ49_03970 [YDD80324.1]
  ACRQ49_08330 [YDD78366.1]
GH13
  ACRQ49_07070 (TreY) [YDD80911.1]
  ACRQ49_11795 (TreS) [YDD79025.1]
  ACRQ49_06890 [YDD80978.1]
  ACRQ49_02400 [YDD80031.1]
  ACRQ49_12450 [YDD79146.1]
  ACRQ49_13830 [YDD79400.1]
  ACRQ49_08535 (TreS) [YDD78405.1]
  ACRQ49_07065 (TreZ) [YDD80910.1]
GH15
  ACRQ49_03995 [YDD80329.1]
  ACRQ49_05215 [YDD80560.1]
GH18
  ACRQ49_00420 [YDD79651.1]
GH26
  ACRQ49_11170 (OpgC) [YDD78907.1]
  ACRQ49_13310 [YDD79307.1]
  ACRQ49_13305 [YDD79306.1]
GH28
  ACRQ49_14225 [YDD79472.1]
GH32
  ACRQ49_01845 [YDD79926.1]
  ACRQ49_02895 [YDD80121.1]
  ACRQ49_01815 [YDD79921.1]
  ACRQ49_01820 [YDD79922.1]
GH35
  ACRQ49_13350 [YDD79315.1]
GH36
  ACRQ49_01415 [YDD79844.1]
GH38
  ACRQ49_06180 [YDD80741.1]
  ACRQ49_01580 [YDD79875.1]
GH51
  ACRQ49_01360 [YDD79833.1]
GH68
  ACRQ49_02900 [YDD80122.1]
GH114
  ACRQ49_02065 [YDD79969.1]
GH127
  ACRQ49_03785 [YDD80288.1]
GHnc
  ACRQ49_08955 (MltG) [YDD78485.1]
  ACRQ49_01520 [YDD79863.1]
GT1
  ACRQ49_01800 [YDD79918.1]
  ACRQ49_01385 [YDD79838.1]
  ACRQ49_02195 [YDD79995.1]
  ACRQ49_00820 [YDD79729.1]
GT2
  ACRQ49_06275 [YDD80760.1]
  ACRQ49_14195 [YDD79466.1]
  ACRQ49_11185 [YDD78910.1]
  ACRQ49_04935 [YDD80506.1]
  ACRQ49_10325 [YDD78744.1]
  ACRQ49_11375 [YDD78946.1]
  ACRQ49_04950 [YDD80509.1]
  ACRQ49_04920 [YDD80503.1]
  ACRQ49_07980 (fragment) [YDD78298.1]
  ACRQ49_11500 [YDD78969.1]
  ACRQ49_06635 [YDD80829.1]
  ACRQ49_04940 [YDD80507.1]
  ACRQ49_04925 [YDD80504.1]
GT2+GT2
  ACRQ49_03955 [YDD80322.1]
GT4
  ACRQ49_14645 [YDD79552.1]
  ACRQ49_13285 [YDD79302.1]
  ACRQ49_03360 [YDD80209.1]
  ACRQ49_03355 [YDD80208.1]
  ACRQ49_03925 [YDD80316.1]
  ACRQ49_07955 [YDD78293.1]
  ACRQ49_04710 [YDD80463.1]
  ACRQ49_08525 [YDD78403.1]
  ACRQ49_07930 [YDD78289.1]
  ACRQ49_08555 (GlgA) [YDD78409.1]
  ACRQ49_04875 [YDD80494.1]
  ACRQ49_03915 [YDD80314.1]
  ACRQ49_13290 [YDD79303.1]
  ACRQ49_02190 [YDD79994.1]
GT9
  ACRQ49_13280 [YDD81009.1]
  ACRQ49_13230 [YDD79293.1]
  ACRQ49_13320 [YDD79309.1]
GT20
  ACRQ49_05280 [YDD80573.1]
GT28
  ACRQ49_09275 (MurG) [YDD78541.1]
GT35
  ACRQ49_06895 (GlgP) [YDD80877.1]
GT39
  ACRQ49_11810 [YDD79028.1]
GT51
  ACRQ49_04435 [YDD80410.1]
  ACRQ49_04415 [YDD80407.1]
GT83
  ACRQ49_11630 [YDD78994.1]
GT94
  ACRQ49_03960 [YDD80323.1]
GT119
  ACRQ49_09280 (FtsW) [YDD78542.1]
  ACRQ49_00105 [YDD79592.1]
GTnc
  ACRQ49_03540 [YDD80242.1]
  ACRQ49_06285 [YDD80762.1]
  ACRQ49_04995 [YDD80518.1]
  ACRQ49_07970 [YDD78296.1]
PL1
  ACRQ49_13325 [YDD79310.1]
PLnc
  ACRQ49_03895 [YDD80310.1]
CE7
  ACRQ49_00840 [YDD79733.1]
CE8+CE8+CE8
  ACRQ49_01220 (fragment) [YDD79806.1]
  ACRQ49_01225 [YDD79807.1]
CE9
  ACRQ49_10600 (NagA) [YDD78798.1]
CE14
  ACRQ49_10820 [YDD78842.1]
  ACRQ49_11115 (McA) [YDD78896.1]
CBM2+CBM63
  ACRQ49_00730 [YDD79712.1]
CBM22+GH10
  ACRQ49_08335 [YDD78367.1]
CBM48+GH13
  ACRQ49_03615 (GlgX) [YDD80257.1]
  ACRQ49_06885 (GlgB) [YDD80876.1]
  ACRQ49_06905 [YDD80879.1]
  ACRQ49_07075 (GlgX) [YDD80912.1]
CBM50+CBM50+CBM50+GH184
  ACRQ49_09340 [YDD78554.1]